Betaine biosynthesis via choline pathway in Fonsecaea monophora

Class: Amine and polyamine biosynthesis. Proteins placed by automatic annotation (unreviewed entries).

Sub-pathway: betaine aldehyde from choline (monooxygenase route)
Step 1 of 1: choline monooxygenase (EC 1.14.15.7). Genes: AYO21_06520 (A0A177F633), AYO21_06068 (A0A177F6H3), AYO21_05551 (A0A177F7Q2), AYO21_04522 (A0A177FCG1), AYO21_03425 (A0A177FDD2), AYO21_00541 (A0A177FLJ2), AYO21_01216 (A0A177FM06)
  choline + 2 reduced [2Fe-2S]-[ferredoxin] + O2 + 2 H(+) = betaine aldehyde hydrate + 2 oxidized [2Fe-2S]-[ferredoxin] + H2O [RHEA:17769]
